Betaine biosynthesis via choline pathway in Aspergillus uvarum CBS 121591

Class: Amine and polyamine biosynthesis. Proteins placed by automatic annotation (unreviewed entries).

Sub-pathway: betaine aldehyde from choline (monooxygenase route)
Step 1 of 1: choline monooxygenase (EC 1.14.15.7). Genes: BO82DRAFT_353813 (A0A319CCV8), BO82DRAFT_301258 (A0A319CQ91)
  choline + 2 reduced [2Fe-2S]-[ferredoxin] + O2 + 2 H(+) = betaine aldehyde hydrate + 2 oxidized [2Fe-2S]-[ferredoxin] + H2O [RHEA:17769]
